MapMan bin: Phytohormone action > signalling peptides > CRP (cysteine-rich-peptide) category > RALF/RALFL-peptide activity > receptor CrRLK1L chaperone (LLG)
Species: Trifolium pratense
Database: MapMan bin assignment (PLAZA 5.0)
Identifier: 11.10.2.4.3
Parent bin: Phytohormone action > signalling peptides > CRP (cysteine-rich-peptide) category > RALF/RALFL-peptide activity

Genes assigned to this bin (4):
TPR.G16697, TPR.G32467, TPR.G32469, TPR.G40058
